Transport, Outer Membrane in Kocuria polaris CMS 76or
Subsystem of EMBL GEMs Kocuria polaris CMS 76or, a genome-scale metabolic model of Kocuria polaris CMS 76or. It holds 10 reactions and 1 gene.
The model file names no subsystems; reactions are grouped by the subsystem or pathway that their identifiers have in BiGG, VMH, KEGG or MetaCyc, so a group may be only a fragment of its pathway.

1. Arsenate transporter (extracellular to periplasm)
   Arsenate [extracellular space] <=> Arsenate [periplasm]

2. Benzyl alcohol transport via diffusion (extraorganism to periplasm)
   Benzyl alcohol [periplasm] <=> Benzyl alcohol [extracellular space]

3. Benzoate transport via diffusion (extracellular to periplasm)
   Benzoate [extracellular space] <=> Benzoate [periplasm]

4. Fe-enterobactin transport via ton system (extracellular)
   Fe-enterobactin [extracellular space] + H+ [periplasm] => H+ [cytosol] + Fe-enterobactin [periplasm]

5. 4-hydroxyphenylacetate transport via diffusion (extracellular to periplasm)
   4-Hydroxyphenylacetate [extracellular space] <=> 4-Hydroxyphenylacetate [periplasm]
   Genes: WP_052132932.1

6. Protoheme transport irreversible out via diffusion (periplasm to extracellular)
   Protoheme [periplasm] => Protoheme [extracellular space]

7. Salmochelin S4 Fe III transport via ton system extracellular
   H+ [periplasm] + Salmochelin-S4-Fe-III [extracellular space] => H+ [cytosol] + Salmochelin-S4-Fe-III [periplasm]

8. Uridine transport via diffusion (extracellular to periplasm)
   Uridine [extracellular space] <=> Uridine [periplasm]

9. Vanillin transport via diffusion  extracellular to periplasm
   Vanillin [extracellular space] <=> Vanillin [periplasm]

10. Vanillate transport via diffusion  extracellular to periplasm
   Vanillate [extracellular space] <=> Vanillate [periplasm]